Arginine and proline metabolism in Lachnospiraceae nov ERR1022436
Subsystem of AGORA2 Lachnospiraceae nov ERR1022436, a genome-scale metabolic model of Lachnospiraceae nov ERR1022436, version 2.01. It holds 12 reactions and 14 genes.
Reactions are grouped by the subsystem they have in other AGORA2 strains.

reaction | equation | compartment | EC | gene rule | PMID
5DOAN: 5-deoxyadenosine nuclosidase | 5-Deoxyadenosine + H2O -> 5-deoxyribose + Adenine | cytoplasm | - | - | -
ACOTA: acetylornithine transaminase | N(2)-acetyl-L-ornithine + 2-Oxoglutarate <-> 2-acetamido-5-oxopentanoate + L-glutamate | cytoplasm | 2.6.1.11 | ERR1022436.contigs.RAST.CDS.2605 | -
GLU5K: glutamate 5-kinase | ATP + L-glutamate -> ADP + L-Glutamate 5-phosphate | cytoplasm | 2.7.2.11 | ERR1022436.contigs.RAST.CDS.3567 | -
G5SDr: Glutamate-5-semialdehyde dehydrogenase, reversible | L-Glutamate 5-phosphate + H+ + NADPH <-> L-Glutamate 5-semialdehyde + NADP+ + phosphate | cytoplasm | 1.2.1.41 | ERR1022436.contigs.RAST.CDS.3570 | -
ORNTAC: ornithine transacetylase | N(2)-acetyl-L-ornithine + L-glutamate <-> N-acetyl-L-glutamate(2-) + Ornithine | cytoplasm | 2.3.1.35 | ERR1022436.contigs.RAST.CDS.2603 | -
ACGK: acetylglutamate kinase | N-acetyl-L-glutamate(2-) + ATP -> N-acetyl-L-gamma-glutamyl phosphate(3-) + ADP | cytoplasm | 2.7.2.8 | ERR1022436.contigs.RAST.CDS.2604 | -
ARGDC: arginine decarboxylase | L-arginine + H+ -> agmatinium(2+) + CO2 | cytoplasm | 4.1.1.19 | ERR1022436.contigs.RAST.CDS.399 | -
EHGLAT: L-Erythro-4-Hydroxyglutamate:2-Oxoglutarate Aminotransferase | 2-Oxoglutarate + erythro-4-hydroxy-L-glutamate(1-) -> 4-hydroxy-2-oxoglutarate(2-) + L-glutamate | cytoplasm | 2.6.1.1 | ERR1022436.contigs.RAST.CDS.2946 or ERR1022436.contigs.RAST.CDS.1931 or ERR1022436.contigs.RAST.CDS.2225 or ERR1022436.contigs.RAST.CDS.1987 | -
DDPGA: 2-dehydro-3-deoxy-phosphogluconate aldolase | 4-hydroxy-2-oxoglutarate(2-) <-> glyoxylate + Pyruvate | cytoplasm | 4.1.2.14 | (ERR1022436.contigs.RAST.CDS.923 or ERR1022436.contigs.RAST.CDS.910) and (ERR1022436.contigs.RAST.CDS.923 or ERR1022436.contigs.RAST.CDS.910) | -
MTAN: methylthioadenosine nucleosidase | 5-Methylthioadenosine + H2O -> 5-Methylthio-D-ribose + Adenine | cytoplasm | 3.2.2.16 | ERR1022436.contigs.RAST.CDS.577 and ERR1022436.contigs.RAST.CDS.577 | -
P5CRyr: L-ProlineNADP+ 5-oxidoreductase | NADP+ + L-proline <-> 1-Pyrroline-5-carboxylate + 2 H+ + NADPH | cytoplasm | 1.5.1.2 | ERR1022436.contigs.RAST.CDS.344 | -
PRO1x: L-ProlineNAD+ 5-Oxidoreductase | NAD+ + L-proline -> 1-Pyrroline-5-carboxylate + 2 H+ + NADH | cytoplasm | 1.5.1.2, 1.5.99.8 | ERR1022436.contigs.RAST.CDS.344 | -

Genes: ERR1022436.contigs.RAST.CDS.2604, ERR1022436.contigs.RAST.CDS.2605, ERR1022436.contigs.RAST.CDS.399, ERR1022436.contigs.RAST.CDS.923, ERR1022436.contigs.RAST.CDS.910, ERR1022436.contigs.RAST.CDS.2946, ERR1022436.contigs.RAST.CDS.1931, ERR1022436.contigs.RAST.CDS.2225, ERR1022436.contigs.RAST.CDS.1987, ERR1022436.contigs.RAST.CDS.3570, ERR1022436.contigs.RAST.CDS.3567, ERR1022436.contigs.RAST.CDS.577, ERR1022436.contigs.RAST.CDS.2603, ERR1022436.contigs.RAST.CDS.344